Calcium signaling pathway - Semicossyphus pulcher (California sheephead)
KEGG pathway spul04020
Organism: Semicossyphus pulcher (California sheephead) (Eukaryotes > Animals > Fishes > other Teleostei)
Derived from the reference map by orthology, which does not show that the pathway is active here.
Class: Environmental Information Processing > Signal transduction

Interactions and regulation (reference wiring, genes placed by orthology):
Key: -> activation, -| inhibition, => induced expression, =| repressed expression, --- binding, -+- dissociation, ..> indirect effect, -/- lost interaction, ... state change.
slc8a1b group (slc8a1b, slc8a3, slc8a1a, slc8a4a, slc8a2a, slc8a2b, slc8a4b) is linked to Sodium cation and Calcium cation (relation type not given)
Calcium cation is linked to plcd4b group (plcd4b, plcd1a, plcd4a, plcd3a, 138593421 [PLCD], 138611846 [PLCD]) and mcu (relation type not given)
plcd4b group is linked to itpr1b group (itpr1b, itpr2, itpr3, 138605617 [ITPR1]) via D-myo-Inositol 1,4,5-trisphosphate
plcd4b group is linked to prkcaa group (prkcaa, prkcab, prkcba, prkcg, 138604128 [PRKCB]) via Diacylglycerol
itpr1b group is linked to Calcium cation (relation type not given)
prkcaa group is linked to Calcium cation (relation type not given)
chrm3a group (chrm3a, chrm3b, chrm5a, chrm5b, adrb1, adrb2a, adrb3a, drd1a, drd1b, hrh2a, hrh2b, htr5ab, htr6, htr7c, adora2aa, adora2b, 138600905 [ADRB2], 138594748 [DRD1], 138594909 [HTR4], 138588454 [HTR7], 138583551 [ADORA2A], 138602131 [ADORA2A], 138593367 [DRD5]) -> gnas group (gnas, 138605514 [GNAS], 138595737 [GNAL], 138611408 [GNAL])
gnas group -> adcy2a group (adcy2a, adcy2b, adcy3a, adcy7, adcy8, adcy9a, 138613477 [ADCY3], 138613003 [ADCY8], 138602658 [ADCY9])
adcy2a group is linked to prkacab group (prkacab, prkacaa, prkacba, prkacbb) via 3',5'-Cyclic AMP
prkacab group -| 138603605 [PLN] (phosphorylation)
138603605 [PLN] -| atp2a1l group (atp2a1l, atp2a3, atp2a1, atp2a2a, 138601950 [ATP2A], 138604894 [ATP2A])
atp2a1l group is linked to Calcium cation (relation type not given)
atp2b3b group (atp2b3b, atp2b1a, atp2b2, 138605564 [ATP2B], 138612423 [ATP2B]) is linked to Calcium cation (relation type not given)
stim1a group (stim1a, stim2b, 138597411 [STIM1], 138594580 [STIM2]) -> orai1b/orai2/138610210 [ORAI1]
orai1b/orai2/138610210 [ORAI1] is linked to Calcium cation (relation type not given)
138597516 [SLN] -| atp2a1l group
The complex of vdac1 group (vdac1, vdac2, vdac3, 138593160 [VDAC2], 138602001 [VDAC3]) + ppifa/ppifb + slc25a4/slc25a5/138597266 [SLC25A4S] is linked to Calcium cation (relation type not given)
tnnc1a group (tnnc1a, tnnc2.2, 138590156 [TNNC1], 138589310 [TNNC2]) is linked to Calcium cation (relation type not given)
cacna1c group (cacna1c, cacna1db, cacna1da, cacna1fa, cacna1fb) is linked to Calcium cation (relation type not given)
cacna1c group -> ryr1b group (ryr1b, ryr2b, ryr2a, ryr3, 138597199 [RYR1], 138590857 [RYR3])
ryr1b group is linked to Calcium cation (relation type not given)
cacna1ab group (cacna1ab, cacna1aa, cacna1ba, 138605062 [CACNA1B]) is linked to Calcium cation (relation type not given)
cacna1g/cacna1ha is linked to Calcium cation (relation type not given)
grin1a group (grin1a, grin1b, grin2aa, grin2bb, grin2ca, grin2db, grin2da, grin3a, grin3bb, p2rx2, p2rx3a, p2rx3b, p2rx4b, p2rx5, p2rx7, 138604410 [GRIN2B], 138593270 [GRIN2C], 138590997 [GRIN3B], 138597468 [P2RX5]) is linked to Calcium cation (relation type not given)
phkg2 group (phkg2, phkg1a, phka2, phka1a, phkb) --- calm2a group (calm2a, calm1a, calm3a, calml4b, 138585003 [CALM], 138591730 [CALM])
calm2a group -> mylka group (mylka, mylk5, mylk4b, mylk4a, 138593908 [MYLK]); pde1ca group (pde1ca, pde1a, pde1cb, 138605605 [PDE1]); adcy3a group (adcy3a, adcy8, 138613477 [ADCY3], 138613003 [ADCY8])
calm2a group is linked to Calcium cation (relation type not given)
calm2a group --- nos1
ppp3ca group (ppp3ca, ppp3cb, ppp3ccb, ppp3cca, ppp3r1b, 138601225 [PPP3C], 138588343 [PPP3R]) --- calm2a group
ppp3ca group -> nfatc1 group (nfatc1, nfatc2a, nfatc3a, nfatc4, 138584020 [NFATC1], 138605733 [NFATC2], 138612941 [NFATC3]); tfeb (dephosphorylation)
camk1gb group (camk1gb, camk1da, camk1a, camk1b, camk1ga, camk1db, camk2g2, camk2d2, camk2a, camk2d1, camk2b2, camk2b1, 138593100 [CAMK2], 138606752 [CAMK4]) --- calm2a group
egf group (egf, tgfa, pdgfab, pdgfba, pdgfd, pdgfc, fgf1a, fgf2, fgf8a, fgf4, fgf7, fgf9, fgf3, fgf8b, fgf18a, fgf24, fgf16, fgf20b, fgf10a, fgf22, fgf17, fgf10b, fgf5, fgf19, fgf21, fgf23, vegfaa, vegfba, vegfab, vegfd, vegfc, ngfa, ngfb, hgfb, mst1, gdnfa, 138594958 [PDGFA], 138601146 [FGF1], 138595119 [FGF], 138598513 [FGF], 138599595 [FGF], 138613211 [FGF], 138612496 [FGF23], 138603763 [VEGFC_D], 138599475 [HGF], 138610861 [GDNF]) -> egfra group (egfra, erbb2, erbb3b, erbb3a, pdgfra, pdgfrb, fgfr1b, fgfr1a, fgfr3, fgfr4, flt1, kdrl, flt4, kdr, ntrk1, ntrk2b, ntrk2a, ntrk3b, met, mst1rb, ret, 138596179 [EGFR], 138592323 [ERBB4], 138601754 [PDGFRB], 138613370 [NTRK3], 138606395 [MST1R])
egfra group -> plcg1/plcg2/138607668 [PLCG1]
plcg1/plcg2/138607668 [PLCG1] is linked to itpr1b group via D-myo-Inositol 1,4,5-trisphosphate
plcg1/plcg2/138607668 [PLCG1] is linked to prkcaa group via Diacylglycerol
bdkrb1 group (bdkrb1, bdkrb2, chrm2a, chrm3a, chrm3b, adra1ab, adra1aa, adra1d, hrh1, htr2aa, htr2cl1, htr2b, agtr1b, cckbrb, cckar, cxcr4b, ednraa, ntsr1, tacr1b, tacr1a, tacr2, tacr3a, tacr3l, avpr1aa, oxtra, oxtrb, lhcgr, ptger1a, ptger1c, ptger3, ptgfr, tbxa2r, trhra, trhrb, trhr2, ltb4r2b, cysltr3, grm1b, grm1a, grm5b, grm5a, 138602414 [F2R], 138611295 [BDKRB2], 138612973 [CHRM2], 138611452 [CXCR4], 138600929 [EDNRA], 138599326 [AVPR1A], 138588157 [LHCGR], 138603976 [PTGER1], 138590013 [TRHR], 138598252 [CYSLTR1]) -> gna11b group (gna11b, 138601758 [GNAQ], 138610792 [GNAQ], 138607007 [GNA11], 138609939 [GNA14], 138607936 [GNA15])
gna11b group -> plcb1 group (plcb1, plcb2, plcb3, plcb1l, 138612946 [PLCB])
plcb1 group is linked to itpr1b group via D-myo-Inositol 1,4,5-trisphosphate
plcb1 group is linked to prkcaa group via Diacylglycerol
138602498 [IGH]/138602767 [IGH] -> plcg1/plcg2/138607668 [PLCG1]
plce1 is linked to itpr1b group via D-myo-Inositol 1,4,5-trisphosphate
plce1 is linked to prkcaa group via Diacylglycerol
plce1 is linked to 3',5'-Cyclic AMP (relation type not given)
138613438 [PLCZ] is linked to itpr1b group via D-myo-Inositol 1,4,5-trisphosphate
138613438 [PLCZ] is linked to prkcaa group via Diacylglycerol
casq1b group (casq1b, casq1a, casq2, 138603572 [CASQ2]) --- the complex of unm_hu7910 + ryr1b group
ptk2bb/138603304 [PTK2B] is linked to Calcium cation (relation type not given)
138595567 [CD38] group (138595567 [CD38], 138595569 [CD38], 138595683 [CD38], 138595686 [CD38], 138595689 [CD38], 138595690 [CD38], 138595691 [CD38], 138596122 [CD38], 138596174 [CD38], 138596196 [CD38]) is linked to ryr1b group via Cyclic ADP-ribose
138595567 [CD38] group is linked to ATP and NADH (relation type not given)
138595567 [CD38] group is linked to tpcn1/tpcn2 via Nicotinic acid adenine dinucleotide phosphate
tpcn1/tpcn2 is linked to Calcium cation (relation type not given)
1-Phosphatidyl-1D-myo-inositol 3,5-bisphosphate is linked to tpcn1/tpcn2 and mcoln1a/mcoln1b/mcoln2 (relation type not given)
mcoln1a/mcoln1b/mcoln2 is linked to Calcium cation (relation type not given)
itpkb group (itpkb, itpka, itpkcb, itpkca, 138598541 [ITPK]) is linked to Calcium cation (relation type not given)

Genes:
unm_hu7910 (138595718): aspartate beta-hydroxylase [K00476; EC 1.14.11.16]
phkg2 (138593167): phosphorylase kinase gamma subunit [K00871; EC 2.7.11.19]
phkg1a (138596889): phosphorylase kinase gamma subunit [K00871; EC 2.7.11.19]
mylka (138591997): myosin-light-chain kinase [K00907; EC 2.7.11.18]
138593908: myosin-light-chain kinase [K00907; EC 2.7.11.18]
mylk5 (138603164): myosin-light-chain kinase [K00907; EC 2.7.11.18]
mylk4b (138607704): myosin-light-chain kinase [K00907; EC 2.7.11.18]
mylk4a (138611635): myosin-light-chain kinase [K00907; EC 2.7.11.18]
itpkb (138585198): 1D-myo-inositol-triphosphate 3-kinase [K00911; EC 2.7.1.127]
itpka (138591348): 1D-myo-inositol-triphosphate 3-kinase [K00911; EC 2.7.1.127]
itpkcb (138596771): 1D-myo-inositol-triphosphate 3-kinase [K00911; EC 2.7.1.127]
138598541: 1D-myo-inositol-triphosphate 3-kinase [K00911; EC 2.7.1.127]
itpkca (138598967): 1D-myo-inositol-triphosphate 3-kinase [K00911; EC 2.7.1.127]
plcg1 (138589473): phosphatidylinositol phospholipase C, gamma-1 [K01116; EC 3.1.4.11]
138607668: phosphatidylinositol phospholipase C, gamma-1 [K01116; EC 3.1.4.11]
138595567: ADP-ribosyl cyclase/cyclic ADP-ribose hydrolase 1-like [K01242; EC 3.2.2.6, 2.4.99.20]
138595569: ADP-ribosyl cyclase/cyclic ADP-ribose hydrolase 1-like [K01242; EC 3.2.2.6, 2.4.99.20]
138595683: ADP-ribosyl cyclase/cyclic ADP-ribose hydrolase 1-like [K01242; EC 3.2.2.6, 2.4.99.20]
138595686: ADP-ribosyl cyclase/cyclic ADP-ribose hydrolase 1-like [K01242; EC 3.2.2.6, 2.4.99.20]
138595689: ADP-ribosyl cyclase/cyclic ADP-ribose hydrolase 1-like [K01242; EC 3.2.2.6, 2.4.99.20]
138595690: ADP-ribosyl cyclase/cyclic ADP-ribose hydrolase 1-like [K01242; EC 3.2.2.6, 2.4.99.20]
138595691: ADP-ribosyl cyclase/cyclic ADP-ribose hydrolase 1-like [K01242; EC 3.2.2.6, 2.4.99.20]
138596122: ADP-ribosyl cyclase/cyclic ADP-ribose hydrolase 1-like isoform X1 [K01242; EC 3.2.2.6, 2.4.99.20]
138596174: ADP-ribosyl cyclase/cyclic ADP-ribose hydrolase 1-like [K01242; EC 3.2.2.6, 2.4.99.20]
138596196: ADP-ribosyl cyclase/cyclic ADP-ribose hydrolase 1-like [K01242; EC 3.2.2.6, 2.4.99.20]
138585003: calmodulin-1 [K02183]
calm2a (138588167): (RefSeq) calmodulin 2a (phosphorylase kinase, delta) [K02183]
calm1a (138590786): (RefSeq) calmodulin-1a [K02183]
138591730: calmodulin-like protein 4 [K02183]
calm3a (138596694): (RefSeq) calmodulin 3a (phosphorylase kinase, delta) [K02183]
calml4b (138613364): (RefSeq) calmodulin-like protein 4 [K02183]
ngfa (138590138): neurotrophin-7 [K02582]
ngfb (138606564): nerve growth factor [K02582]
prkcaa (138594201): classical protein kinase C alpha type [K02677; EC 2.7.11.13]
prkcab (138602526): classical protein kinase C alpha type [K02677; EC 2.7.11.13]
ntrk1 (138583862): neurotrophic tyrosine kinase receptor type 1 [K03176; EC 2.7.10.1]
138602414: proteinase-activated receptor 1-like [K03914]
bdkrb1 (138591206): bradykinin receptor B2 [K03916]
bdkrb2 (138591621): bradykinin receptor B2 [K03916]
138611295: bradykinin receptor B2 [K03916]
chrm2a (138599189): muscarinic acetylcholine receptor M2 [K04130]
138612973: muscarinic acetylcholine receptor M2 [K04130]
chrm3a (138588408): muscarinic acetylcholine receptor M3 [K04131]
chrm3b (138593440): muscarinic acetylcholine receptor M3 [K04131]
chrm5a (138591482): muscarinic acetylcholine receptor M5 [K04133]
chrm5b (138610738): muscarinic acetylcholine receptor M5 [K04133]
adra1ab (138605178): adrenergic receptor alpha-1A [K04135]
adra1aa (138610638): adrenergic receptor alpha-1A [K04135]
adra1d (138594818): adrenergic receptor alpha-1D [K04137]
adrb1 (138593396): adrenergic receptor beta-1 [K04141]
adrb2a (138598746): adrenergic receptor beta-2 [K04142]
138600905: adrenergic receptor beta-2 [K04142]
adrb3a (138610716): adrenergic receptor beta-3 [K04143]
138594748: dopamine receptor D1 [K04144]
drd1a (138598269): dopamine receptor D1 [K04144]
drd1b (138602349): dopamine receptor D1 [K04144]
hrh1 (138606392): histamine receptor H1 [K04149]
hrh2a (138597796): histamine receptor H2 [K04150]
hrh2b (138600022): histamine receptor H2 [K04150]
htr2aa (138592750): 5-hydroxytryptamine receptor 2 [K04157]
htr2cl1 (138601001): 5-hydroxytryptamine receptor 2 [K04157]
htr2b (138607461): 5-hydroxytryptamine receptor 2 [K04157]
138594909: 5-hydroxytryptamine receptor 4 [K04160]
htr5ab (138596216): 5-hydroxytryptamine receptor 5 [K04161]
htr6 (138590385): 5-hydroxytryptamine receptor 6 [K04162]
138588454: 5-hydroxytryptamine receptor 7 [K04163]
htr7c (138610366): 5-hydroxytryptamine receptor 7 [K04163]
agtr1b (138596028): angiotensin II receptor type 1 [K04166]
cxcr4b (138592275): C-X-C chemokine receptor type 4b [K04189]
138611452: C-X-C chemokine receptor type 4 [K04189]
cckbrb (138592684): cholecystokinin A receptor [K04194]
cckar (138600395): cholecystokinin A receptor [K04194]
ednraa (138594610): endothelin receptor type A [K04197]
138600929: endothelin receptor type A [K04197]
ntsr1 (138590274): neurotensin receptor 1 [K04211]
tacr1b (138601978): tachykinin receptor 1 [K04222]
tacr1a (138610281): tachykinin receptor 1 [K04222]
tacr2 (138604441): tachykinin receptor 2 [K04223]
tacr3a (138594624): tachykinin receptor 3 [K04224]
tacr3l (138594693): tachykinin receptor 3 [K04224]
138599326: arginine vasopressin receptor 1A [K04226]
avpr1aa (138612548): arginine vasopressin receptor 1A [K04226]
oxtra (138605476): oxytocin receptor [K04229]
oxtrb (138605712): oxytocin receptor [K04229]
138588157: lutropin-choriogonadotropic hormone receptor [K04248]
lhcgr (138588160): lutropin-choriogonadotropic hormone receptor [K04248]
ptger1a (138594295): prostaglandin E receptor 1 [K04258]
ptger1c (138603140): prostaglandin E receptor 1 [K04258]
138603976: prostaglandin E receptor 1 [K04258]
ptger3 (138607391): prostaglandin E receptor 3 [K04260]
ptgfr (138607969): prostaglandin F receptor [K04262]
tbxa2r (138608035): thromboxane A2 receptor [K04264]
138583551: adenosine receptor A2a [K04266]
138602131: adenosine receptor A2a [K04266]
adora2aa (138610194): adenosine receptor A2a [K04266]
adora2b (138604485): adenosine receptor A2b [K04267]
trhra (138584335): thyrotropin-releasing hormone receptor [K04282]
138590013: thyrotropin-releasing hormone receptor [K04282]
trhrb (138609497): thyrotropin-releasing hormone receptor [K04282]
trhr2 (138612720): thyrotropin-releasing hormone receptor [K04282]
ltb4r2b (138611054): leukotriene B4 receptor 2 [K04297]
138598252: cysteinyl leukotriene receptor 1 [K04322]
cysltr3 (138600691): cysteinyl leukotriene receptor 1 [K04322]
cacna1ab (138594178): voltage-dependent calcium channel P/Q type alpha-1A [K04344]
cacna1aa (138602531): voltage-dependent calcium channel P/Q type alpha-1A [K04344]
prkacab (138594196): protein kinase A [K04345; EC 2.7.11.11]
prkacaa (138602518): protein kinase A [K04345; EC 2.7.11.11]
prkacba (138606880): protein kinase A [K04345; EC 2.7.11.11]
prkacbb (138611341): protein kinase A [K04345; EC 2.7.11.11]
ppp3ca (138596730): serine/threonine-protein phosphatase 2B catalytic subunit [K04348; EC 3.1.3.16]
ppp3cb (138597942): serine/threonine-protein phosphatase 2B catalytic subunit [K04348; EC 3.1.3.16]
138601225: serine/threonine-protein phosphatase 2B catalytic subunit [K04348; EC 3.1.3.16]
ppp3ccb (138601781): serine/threonine-protein phosphatase 2B catalytic subunit [K04348; EC 3.1.3.16]
ppp3cca (138610947): serine/threonine-protein phosphatase 2B catalytic subunit [K04348; EC 3.1.3.16]
egf (138598472): epidermal growth factor [K04357]
fgf8a (138588477): fibroblast growth factor [K04358]
fgf4 (138591431): fibroblast growth factor [K04358]
fgf7 (138591946): fibroblast growth factor [K04358]
fgf9 (138592046): fibroblast growth factor [K04358]
fgf3 (138592775): fibroblast growth factor [K04358]
fgf8b (138594349): fibroblast growth factor [K04358]
138595119: fibroblast growth factor [K04358]
fgf18a (138598043): fibroblast growth factor [K04358]
fgf24 (138598104): fibroblast growth factor [K04358]
fgf16 (138598289): fibroblast growth factor [K04358]
fgf20b (138598503): fibroblast growth factor [K04358]
138598513: fibroblast growth factor [K04358]
138599595: fibroblast growth factor [K04358]
fgf10a (138602136): fibroblast growth factor [K04358]
fgf22 (138607640): fibroblast growth factor [K04358]
fgf17 (138610334): fibroblast growth factor [K04358]
fgf10b (138610698): fibroblast growth factor [K04358]
fgf5 (138610929): fibroblast growth factor [K04358]
138613211: fibroblast growth factor [K04358]
138594958: platelet-derived growth factor subunit A [K04359]
pdgfab (138602710): platelet-derived growth factor subunit A [K04359]
ntrk2b (138601934): neurotrophic tyrosine kinase receptor type 2 [K04360; EC 2.7.10.1]
ntrk2a (138610803): neurotrophic tyrosine kinase receptor type 2 [K04360; EC 2.7.10.1]
138596179: melanoma receptor tyrosine-protein kinase-like isoform X1 [K04361; EC 2.7.10.1]
egfra (138611091): (RefSeq) epidermal growth factor receptor isoform X1 [K04361; EC 2.7.10.1]
fgfr1b (138601753): fibroblast growth factor receptor 1 [K04362; EC 2.7.10.1]
fgfr1a (138610862): fibroblast growth factor receptor 1 [K04362; EC 2.7.10.1]
pdgfra (138607231): platelet-derived growth factor receptor alpha [K04363; EC 2.7.10.1]
138584020: nuclear factor of activated T-cells, cytoplasmic 1-like [K04446]
nfatc1 (138608715): (RefSeq) nuclear factor of activated T-cells, cytoplasmic 1 [K04446]
camk2g2 (138588240): calcium/calmodulin-dependent protein kinase (CaM kinase) II [K04515; EC 2.7.11.17]
138593100: calcium/calmodulin-dependent protein kinase (CaM kinase) II [K04515; EC 2.7.11.17]
camk2d2 (138595114): calcium/calmodulin-dependent protein kinase (CaM kinase) II [K04515; EC 2.7.11.17]
camk2a (138595622): calcium/calmodulin-dependent protein kinase (CaM kinase) II [K04515; EC 2.7.11.17]
camk2d1 (138600729): calcium/calmodulin-dependent protein kinase (CaM kinase) II [K04515; EC 2.7.11.17]
camk2b2 (138601846): calcium/calmodulin-dependent protein kinase (CaM kinase) II [K04515; EC 2.7.11.17]
camk2b1 (138609870): calcium/calmodulin-dependent protein kinase (CaM kinase) II [K04515; EC 2.7.11.17]
grm1b (138591003): metabotropic glutamate receptor 1 [K04603]
grm1a (138612605): metabotropic glutamate receptor 1 [K04603]
grm5b (138596798): metabotropic glutamate receptor 5 [K04604]
grm5a (138605171): metabotropic glutamate receptor 5 [K04604]
gnas (138589451): (RefSeq) guanine nucleotide-binding protein G(s) subunit alpha isoform X1 [K04632]
138605514: guanine nucleotide-binding protein G(s) subunit alpha-like isoform X1 [K04632]
138595737: guanine nucleotide-binding protein G(olf) subunit alpha-like [K04633]
138611408: guanine nucleotide-binding protein G(olf) subunit alpha isoform X1 [K04633]
138601758: guanine nucleotide-binding protein G(q) subunit alpha-like isoform X1 [K04634]
138610792: guanine nucleotide-binding protein G(q) subunit alpha [K04634]
gna11b (138591760): (RefSeq) guanine nucleotide-binding protein subunit alpha-11b isoform X1 [K04635]
138607007: guanine nucleotide-binding protein G(q) subunit alpha isoform X1 [K04635]
138609939: guanine nucleotide-binding protein subunit alpha-14-like [K04636]
138607936: guanine nucleotide-binding protein subunit alpha-14-like [K04637]
138605062: voltage-dependent calcium channel N type alpha-1B [K04849]
cacna1ba (138609722): voltage-dependent calcium channel N type alpha-1B [K04849]
cacna1c (138599184): voltage-dependent calcium channel L type alpha-1C [K04850]
cacna1db (138589348): voltage-dependent calcium channel L type alpha-1D [K04851]
cacna1da (138605458): voltage-dependent calcium channel L type alpha-1D [K04851]
cacna1fa (138589440): voltage-dependent calcium channel L type alpha-1F [K04853]
cacna1fb (138608182): voltage-dependent calcium channel L type alpha-1F [K04853]
cacna1g (138593459): voltage-dependent calcium channel T type alpha-1G [K04854]
cacna1ha (138604073): voltage-dependent calcium channel T type alpha-1H [K04855]
itpr1b (138605377): inositol 1,4,5-triphosphate receptor type 1 [K04958]
138605617: inositol 1,4,5-triphosphate receptor type 1 [K04958]
itpr2 (138612397): inositol 1,4,5-triphosphate receptor type 2 [K04959]
itpr3 (138590255): inositol 1,4,5-triphosphate receptor type 3 [K04960]
ryr1b (138596788): (RefSeq) ryanodine receptor 1b [K04961]
138597199: LOW QUALITY PROTEIN: ryanodine receptor 1-like [K04961]
ryr2b (138588801): ryanodine receptor 2 [K04962]
ryr2a (138593131): ryanodine receptor 2 [K04962]
138590857: ryanodine receptor 3 [K04963]
ryr3 (138610762): ryanodine receptor 3 [K04963]
mcoln1a (138594504): mucolipin 1 [K04992]
mcoln1b (138604175): mucolipin 1 [K04992]
mcoln2 (138607560): mucolipin 2 [K04993]
erbb2 (138593039): (RefSeq) receptor tyrosine-protein kinase erbB-2 [K05083; EC 2.7.10.1]
erbb3b (138589367): receptor tyrosine-protein kinase erbB-3 [K05084; EC 2.7.10.1]
erbb3a (138605360): receptor tyrosine-protein kinase erbB-3 [K05084; EC 2.7.10.1]
138592323: receptor tyrosine-protein kinase erbB-4-like isoform X1 [K05085; EC 2.7.10.1]
pdgfrb (138598648): platelet-derived growth factor receptor beta [K05089; EC 2.7.10.1]
138601754: platelet-derived growth factor receptor beta [K05089; EC 2.7.10.1]
fgfr3 (138591518): fibroblast growth factor receptor 3 [K05094; EC 2.7.10.1]
fgfr4 (138605059): fibroblast growth factor receptor 4 [K05095; EC 2.7.10.1]
flt1 (138595797): FMS-like tyrosine kinase 1 [K05096; EC 2.7.10.1]
kdrl (138598153): FMS-like tyrosine kinase 1 [K05096; EC 2.7.10.1]
flt4 (138598056): FMS-like tyrosine kinase 4 [K05097; EC 2.7.10.1]
kdr (138606974): kinase insert domain protein receptor [K05098; EC 2.7.10.1]
met (138612657): proto-oncogene tyrosine-protein kinase Met [K05099; EC 2.7.10.1]
mst1rb (138605902): macrophage-stimulating 1 receptor [K05100; EC 2.7.10.1]
138606395: macrophage-stimulating 1 receptor [K05100; EC 2.7.10.1]
ntrk3b (138585357): neurotrophic tyrosine kinase, receptor type 3 [K05101; EC 2.7.10.1]
138613370: neurotrophic tyrosine kinase, receptor type 3 [K05101; EC 2.7.10.1]
ret (138588196): proto-oncogene tyrosine-protein kinase Ret [K05126; EC 2.7.10.1]
grin1a (138605046): glutamate receptor ionotropic, NMDA 1 [K05208]
grin1b (138609994): glutamate receptor ionotropic, NMDA 1 [K05208]
grin2aa (138604079): glutamate receptor ionotropic, NMDA 2A [K05209]
grin2bb (138594708): glutamate receptor ionotropic, NMDA 2B [K05210]
138604410: glutamate receptor ionotropic, NMDA 2B [K05210]
138593270: glutamate receptor ionotropic, NMDA 2C [K05211]
grin2ca (138604065): glutamate receptor ionotropic, NMDA 2C [K05211]
grin2db (138584185): glutamate receptor ionotropic, NMDA 2D [K05212]
grin2da (138608645): glutamate receptor ionotropic, NMDA 2D [K05212]
grin3a (138602362): glutamate receptor ionotropic, NMDA 3A [K05213]
138590997: glutamate receptor ionotropic, NMDA 3B [K05214]
grin3bb (138606786): glutamate receptor ionotropic, NMDA 3B [K05214]
p2rx2 (138610779): P2X purinoceptor 2 [K05216]
p2rx3a (138598310): P2X purinoceptor 3 [K05217]
p2rx3b (138604896): P2X purinoceptor 3 [K05217]
p2rx4b (138610538): P2X purinoceptor 4 [K05218]
p2rx5 (138596931): P2X purinoceptor 5 [K05219]
138597468: P2X purinoceptor 5 [K05219]
p2rx7 (138610447): P2X purinoceptor 7 [K05220]
vegfaa (138583968): vascular endothelial growth factor A [K05448]
vegfba (138598638): vascular endothelial growth factor A [K05448]
vegfab (138612894): vascular endothelial growth factor A [K05448]
vegfd (138592333): vascular endothelial growth factor C/D [K05449]
138603763: vascular endothelial growth factor C/D [K05449]
vegfc (138604983): vascular endothelial growth factor C/D [K05449]
pdgfd (138597077): platelet derived growth factor C/D [K05450]
pdgfc (138598344): platelet derived growth factor C/D [K05450]
gdnfa (138602339): glial cell derived neurotrophic factor [K05452]
138610861: glial cell derived neurotrophic factor [K05452]
138599475: hepatocyte growth factor [K05460]
hgfb (138612758): hepatocyte growth factor [K05460]
138593367: D(5)-like dopamine receptor [K05840]
slc8a1b (138588641): solute carrier family 8 (sodium/calcium exchanger) [K05849]
slc8a3 (138590992): solute carrier family 8 (sodium/calcium exchanger) [K05849]
slc8a1a (138595417): solute carrier family 8 (sodium/calcium exchanger) [K05849]
slc8a4a (138596204): solute carrier family 8 (sodium/calcium exchanger) [K05849]
slc8a2a (138596223): solute carrier family 8 (sodium/calcium exchanger) [K05849]
slc8a2b (138596745): solute carrier family 8 (sodium/calcium exchanger) [K05849]
slc8a4b (138600394): solute carrier family 8 (sodium/calcium exchanger) [K05849]
atp2b3b (138589635): P-type Ca2+ transporter type 2B [K05850; EC 7.2.2.10]
atp2b1a (138599548): P-type Ca2+ transporter type 2B [K05850; EC 7.2.2.10]
138605564: P-type Ca2+ transporter type 2B [K05850; EC 7.2.2.10]
atp2b2 (138606250): P-type Ca2+ transporter type 2B [K05850; EC 7.2.2.10]
138612423: P-type Ca2+ transporter type 2B [K05850; EC 7.2.2.10]
138603605: phospholamban [K05852]
atp2a1l (138593233): P-type Ca2+ transporter type 2A [K05853; EC 7.2.2.10]
atp2a3 (138601932): P-type Ca2+ transporter type 2A [K05853; EC 7.2.2.10]
138601950: P-type Ca2+ transporter type 2A [K05853; EC 7.2.2.10]
atp2a1 (138603171): P-type Ca2+ transporter type 2A [K05853; EC 7.2.2.10]
138604894: P-type Ca2+ transporter type 2A [K05853; EC 7.2.2.10]
atp2a2a (138609646): P-type Ca2+ transporter type 2A [K05853; EC 7.2.2.10]
plcd4b (138592094): phosphatidylinositol phospholipase C, delta [K05857; EC 3.1.4.11]
138593421: phosphatidylinositol phospholipase C, delta [K05857; EC 3.1.4.11]
plcd1a (138595642): phosphatidylinositol phospholipase C, delta [K05857; EC 3.1.4.11]
plcd4a (138603347): phosphatidylinositol phospholipase C, delta [K05857; EC 3.1.4.11]
plcd3a (138604029): phosphatidylinositol phospholipase C, delta [K05857; EC 3.1.4.11]
138611846: phosphatidylinositol phospholipase C, delta [K05857; EC 3.1.4.11]
plcb1 (138588153): phosphatidylinositol phospholipase C, beta [K05858; EC 3.1.4.11]
plcb2 (138591106): phosphatidylinositol phospholipase C, beta [K05858; EC 3.1.4.11]
plcb3 (138600417): phosphatidylinositol phospholipase C, beta [K05858; EC 3.1.4.11]
138612946: phosphatidylinositol phospholipase C, beta [K05858; EC 3.1.4.11]
plcb1l (138613353): phosphatidylinositol phospholipase C, beta [K05858; EC 3.1.4.11]
plcg2 (138613484): phosphatidylinositol phospholipase C, gamma-2 [K05859; EC 3.1.4.11]
plce1 (138593387): phosphatidylinositol phospholipase C, epsilon [K05860; EC 3.1.4.11]
138613438: phosphatidylinositol phospholipase C, zeta [K05861; EC 3.1.4.11]
vdac1 (138597848): voltage-dependent anion channel protein 1 [K05862]
slc25a4 (138594436): solute carrier family 25 (mitochondrial adenine nucleotide translocator), member 4/5/6/31 [K05863]
138597266: solute carrier family 25 (mitochondrial adenine nucleotide translocator), member 4/5/6/31 [K05863]
slc25a5 (138597975): solute carrier family 25 (mitochondrial adenine nucleotide translocator), member 4/5/6/31 [K05863]
tnnc1a (138589561): troponin C, slow skeletal and cardiac muscles [K05865]
138590156: troponin C, slow skeletal and cardiac muscles [K05865]
138606752: calcium/calmodulin-dependent protein kinase IV [K05869; EC 2.7.11.17]
138603304: focal adhesion kinase 2 [K05871; EC 2.7.10.2]
ptk2bb (138612428): focal adhesion kinase 2 [K05871; EC 2.7.10.2]
138588343: serine/threonine-protein phosphatase 2B regulatory subunit [K06268]
ppp3r1b (138594220): serine/threonine-protein phosphatase 2B regulatory subunit [K06268]
138602498: immunoglobulin gamma-1 heavy chain-like [K06856]
138602767: immunoglobulin gamma-1 heavy chain-like [K06856]
phka2 (138589625): phosphorylase kinase alpha/beta subunit [K07190]
phka1a (138600415): phosphorylase kinase alpha/beta subunit [K07190]
phkb (138604636): phosphorylase kinase alpha/beta subunit [K07190]
adcy2a (138583651): adenylate cyclase 2 [K08042; EC 4.6.1.1]
adcy2b (138608702): adenylate cyclase 2 [K08042; EC 4.6.1.1]
adcy3a (138583891): adenylate cyclase 3 [K08043; EC 4.6.1.1]
138613477: adenylate cyclase 3 [K08043; EC 4.6.1.1]
adcy7 (138602844): adenylate cyclase 7 [K08047; EC 4.6.1.1]
adcy8 (138611423): adenylate cyclase 8 [K08048; EC 4.6.1.1]
138613003: adenylate cyclase 8 [K08048; EC 4.6.1.1]
adcy9a (138594421): adenylate cyclase 9 [K08049; EC 4.6.1.1]
138602658: adenylate cyclase 9 [K08049; EC 4.6.1.1]
tgfa (138606119): transforming growth factor, alpha [K08774]
camk1gb (138589549): calcium/calmodulin-dependent protein kinase I [K08794; EC 2.7.11.17]
camk1da (138599423): calcium/calmodulin-dependent protein kinase I [K08794; EC 2.7.11.17]
camk1a (138605531): calcium/calmodulin-dependent protein kinase I [K08794; EC 2.7.11.17]
camk1b (138605640): calcium/calmodulin-dependent protein kinase I [K08794; EC 2.7.11.17]
camk1ga (138605820): calcium/calmodulin-dependent protein kinase I [K08794; EC 2.7.11.17]
camk1db (138613118): calcium/calmodulin-dependent protein kinase I [K08794; EC 2.7.11.17]
ppifa (138588135): peptidyl-prolyl isomerase F (cyclophilin D) [K09565; EC 5.2.1.8]
ppifb (138593161): peptidyl-prolyl isomerase F (cyclophilin D) [K09565; EC 5.2.1.8]
138589310: troponin C, skeletal muscle [K12042]
tnnc2.2 (138589311): troponin C, skeletal muscle [K12042]
nos1 (138609764): nitric-oxide synthase, brain [K13240; EC 1.14.13.39]
pde1ca (138596268): calcium/calmodulin-dependent 3',5'-cyclic nucleotide phosphodiesterase [K13755; EC 3.1.4.17]
138605605: calcium/calmodulin-dependent 3',5'-cyclic nucleotide phosphodiesterase [K13755; EC 3.1.4.17]
pde1a (138608224): calcium/calmodulin-dependent 3',5'-cyclic nucleotide phosphodiesterase [K13755; EC 3.1.4.17]
pde1cb (138611366): calcium/calmodulin-dependent 3',5'-cyclic nucleotide phosphodiesterase [K13755; EC 3.1.4.17]
tpcn2 (138585415): two pore calcium channel protein 2 [K14077]
vdac2 (138588351): voltage-dependent anion channel protein 2 [K15040]
138593160: voltage-dependent anion channel protein 2 [K15040]
138602001: voltage-dependent anion channel protein 3 [K15041]
vdac3 (138609684): voltage-dependent anion channel protein 3 [K15041]
tfeb (138605888): (RefSeq) transcription factor EB [K15590]
orai1b (138601830): calcium release-activated calcium channel protein 1 [K16056]
138610210: calcium release-activated calcium channel protein 1 [K16056]
orai2 (138598583): calcium release-activated calcium channel protein 2 [K16057]
stim1a (138596812): stromal interaction molecule 1 [K16059]
138597411: stromal interaction molecule 1 [K16059]
tpcn1 (138610257): two pore calcium channel protein 1 [K16896]
nfatc2a (138589928): (RefSeq) nuclear factor of activated T-cells, cytoplasmic 2 isoform X1 [K17332]
138605733: nuclear factor of activated T-cells, cytoplasmic 2-like [K17332]
nfatc3a (138587276): (RefSeq) nuclear factor of activated T-cells, cytoplasmic 3 [K17333]
138612941: nuclear factor of activated T-cells, cytoplasmic 3-like [K17333]
nfatc4 (138611427): (RefSeq) nuclear factor of activated T-cells, cytoplasmic 4 [K17334]
pdgfba (138595040): platelet-derived growth factor subunit B [K17386]
138594580: stromal interaction molecule 2 [K18196]
stim2b (138600808): stromal interaction molecule 2 [K18196]
fgf1a (138597987): fibroblast growth factor 1 [K18496]
138601146: fibroblast growth factor 1 [K18496]
fgf2 (138598690): fibroblast growth factor 2 [K18497]
prkcba (138594849): classical protein kinase C beta type [K19662; EC 2.7.11.13]
138604128: classical protein kinase C beta type [K19662; EC 2.7.11.13]
prkcg (138583584): classical protein kinase C gamma type [K19663; EC 2.7.11.13]
mcu (138588956): calcium uniporter protein, mitochondrial [K20858]
fgf23 (138599780): fibroblast growth factor 23 [K22428]
138612496: fibroblast growth factor 23 [K22428]
fgf21 (138593825): fibroblast growth factor 21 [K22429]
fgf19 (138585122): fibroblast growth factor 19 [K22603]
138597516: sarcolipin [K22642]
mst1 (138606136): (RefSeq) hepatocyte growth factor-like protein [K23441]
casq2 (138592288): calsequestrin 2 [K23445]
138603572: calsequestrin 2 [K23445]
casq1b (138600714): calsequestrin 1 [K23468]
casq1a (138611480): calsequestrin 1 [K23468]
